N(7)-methylguanine-tRNA biosynthesis in Daphnia pulex

Class: tRNA modification. Proteins placed by automatic annotation (unreviewed entries).

Member: tRNA (guanine(46)-N(7))-methyltransferase (EC 2.1.1.33). Genes: DAPPUDRAFT_191515 (E9FWC0), EOG090X0BSB (A0A4Y7MSG7)
  guanosine(46) in tRNA + S-adenosyl-L-methionine = N(7)-methylguanosine(46) in tRNA + S-adenosyl-L-homocysteine [RHEA:42708]
Other members. Genes: DAPPUDRAFT_306962 (E9H0E9), EOG090X0BSB (A0A4Y7MWS1)
